Pathway: Pyruvate metabolism - Mycobacterium branderi
KEGG pathway mbrd00620
Organism: Mycobacterium branderi (Prokaryotes > Bacteria > Actinomycetota > Mycobacterium)
Genes are placed on KEGG's reference pathway by orthology. The organism may not use every step.
Class: Metabolism > Carbohydrate metabolism

## Pyruvate oxidation, pyruvate => acetyl-CoA (module M00307, complete in this genome)
1) Pyruvate + Thiamin diphosphate => 2-(alpha-Hydroxyethyl)thiamine diphosphate. Pyruvate + Thiamin diphosphate <=> 2-(alpha-Hydroxyethyl)thiamine diphosphate + CO2 (R00014, EC 1.2.4.1). Catalysed by pyruvate dehydrogenase E1 component subunit alpha: pdhA (MBRA_29280); pyruvate dehydrogenase E1 component subunit beta: pdhB (MBRA_29270); pyruvate dehydrogenase E1 component: aceE (MBRA_35660).
2) 2-(alpha-Hydroxyethyl)thiamine diphosphate + Enzyme N6-(lipoyl)lysine <=> [Dihydrolipoyllysine-residue acetyltransferase] S-acetyldihydrolipoyllysine + Thiamin diphosphate (R03270, EC 1.2.4.1). Catalysed by pyruvate dehydrogenase E1 component subunit alpha: pdhA; pyruvate dehydrogenase E1 component subunit beta: pdhB; pyruvate dehydrogenase E1 component: aceE.
3) [Dihydrolipoyllysine-residue acetyltransferase] S-acetyldihydrolipoyllysine <=> Acetyl-CoA + Enzyme N6-(dihydrolipoyl)lysine. Acetyl-CoA + Enzyme N6-(dihydrolipoyl)lysine <=> CoA + [Dihydrolipoyllysine-residue acetyltransferase] S-acetyldihydrolipoyllysine (R02569, EC 2.3.1.12). Catalysed by pyruvate dehydrogenase E2 component (dihydrolipoyllysine-residue acetyltransferase): dlaT (MBRA_36060), MBRA_29260.
* Alternative to steps 1-3: Pyruvate => Acetyl-CoA. Pyruvate + CoA + NAD+ <=> Acetyl-CoA + CO2 + NADH + H+ (R00209, EC 1.2.1.104). Catalysed by pyruvate dehydrogenase E1 component subunit alpha: pdhA; pyruvate dehydrogenase E1 component subunit beta: pdhB; pyruvate dehydrogenase E1 component: aceE; dihydrolipoyl dehydrogenase: lpdC (MBRA_09420); pyruvate dehydrogenase E2 component (dihydrolipoyllysine-residue acetyltransferase): dlaT, MBRA_29260. Alternatively: 2 Reduced ferredoxin + Acetyl-CoA + CO2 + 2 H+ <=> 2 Oxidized ferredoxin + Pyruvate + CoA (R01196, EC 1.2.7.11). Catalysed by 2-oxoglutarate/2-oxoacid ferredoxin oxidoreductase subunit alpha: MBRA_33500; 2-oxoglutarate/2-oxoacid ferredoxin oxidoreductase subunit beta: korB (MBRA_33510).
4) Enzyme N6-(dihydrolipoyl)lysine <=> Enzyme N6-(lipoyl)lysine. Enzyme N6-(dihydrolipoyl)lysine + NAD+ <=> Enzyme N6-(lipoyl)lysine + NADH + H+ (R07618, EC 1.8.1.4). Catalysed by dihydrolipoyl dehydrogenase: lpdC.

## Phosphate acetyltransferase-acetate kinase pathway, acetyl-CoA => acetate (module M00579, complete in this genome)
1) Acetyl-CoA <=> Acetyl phosphate. Acetyl-CoA + Orthophosphate <=> CoA + Acetyl phosphate (R00230, EC 2.3.1.8). Catalysed by phosphate acetyltransferase: pta (MBRA_10720).
2) Acetyl phosphate <=> Acetate. ATP + Acetate <=> ADP + Acetyl phosphate (R00315, EC 2.7.2.1). Catalysed by acetate kinase: ackA (MBRA_10710).

## Further reactions
* Pyruvate <=> Phosphoenolpyruvate. ATP + Pyruvate + Orthophosphate <=> AMP + Phosphoenolpyruvate + Diphosphate (R00206, EC 2.7.9.1). Catalysed by pyruvate, orthophosphate dikinase: ppdK_2 (MBRA_57410), ppdK_1 (MBRA_27700).
* Oxaloacetate <=> (S)-Malate. (S)-Malate + NAD+ <=> Oxaloacetate + NADH + H+ (R00342, EC 1.1.1.37). Catalysed by malate dehydrogenase: mdh (MBRA_30250).
* Pyruvate <=> Phosphoenolpyruvate. ATP + Pyruvate + H2O <=> AMP + Phosphoenolpyruvate + Orthophosphate (R00199, EC 2.7.9.2). Catalysed by pyruvate, water dikinase: MBRA_50120, MBRA_58530, MBRA_29320.
* Phosphoenolpyruvate => Pyruvate. ATP + Pyruvate <=> ADP + Phosphoenolpyruvate (R00200, EC 2.7.1.40). Catalysed by pyruvate kinase: pykA (MBRA_41280).
* Acetyl phosphate => Acetate. Acetyl phosphate + H2O <=> Acetate + Orthophosphate (R00317, EC 3.6.1.7). Catalysed by acylphosphatase: acyP (MBRA_48070).
* Acetate <=> Acetyl adenylate. ATP + Acetate <=> Diphosphate + Acetyl adenylate (R00316, EC 6.2.1.1). Catalysed by acetyl-CoA synthetase: MBRA_18770, acsA (MBRA_29290).
* Acetyl adenylate <=> Acetyl-CoA. Acetyl adenylate + CoA <=> AMP + Acetyl-CoA (R00236, EC 6.2.1.1). Catalysed by acetyl-CoA synthetase: MBRA_18770, acsA.
* Acetyl-CoA => Acetoacetyl-CoA. 2 Acetyl-CoA <=> CoA + Acetoacetyl-CoA (R00238, EC 2.3.1.9). Catalysed by acetyl-CoA C-acetyltransferase: fadA4 (MBRA_31070), MBRA_31440, MBRA_39200, atoB_2 (MBRA_51020), MBRA_56700, atoB_3 (MBRA_57600), MBRA_57730, MBRA_57960, fadA2 (MBRA_12290), MBRA_20130, MBRA_20270, ltp3 (MBRA_20500), MBRA_21740, fadA (MBRA_24200), MBRA_24940, MBRA_24950, MBRA_25530, fadA3 (MBRA_27020), MBRA_31730.
* Acetyl-CoA => (S)-Malate. (S)-Malate + CoA <=> Acetyl-CoA + H2O + Glyoxylate (R00472, EC 2.3.3.9). Catalysed by malate synthase: glcB (MBRA_39470).
* (S)-Malate <=> Pyruvate. (S)-Malate + NAD+ <=> Pyruvate + CO2 + NADH + H+ (R00214, EC 1.1.1.38). Catalysed by malate dehydrogenase (oxaloacetate-decarboxylating): MBRA_30260, mez (MBRA_29770).
* Pyruvate => Oxaloacetate. ATP + Pyruvate + HCO3- <=> ADP + Orthophosphate + Oxaloacetate (R00344, EC 6.4.1.1). Catalysed by pyruvate carboxylase: pca (MBRA_48170).
* Pyruvate => Acetate. Pyruvate + Ubiquinone + H2O <=> Acetate + Ubiquinol + CO2 (R03145, EC 1.2.5.1). Catalysed by pyruvate dehydrogenase (quinone): poxB (MBRA_18560).
* Acetyl-CoA => Malonyl-CoA. ATP + Acetyl-CoA + HCO3- <=> ADP + Orthophosphate + Malonyl-CoA (R00742, EC 6.4.1.2). Catalysed by acetyl-CoA carboxylase biotin carboxyl carrier protein: MBRA_03000; acetyl-CoA/propionyl-CoA/long-chain acyl-CoA carboxylase, biotin carboxylase, biotin carboxyl carrier protein: accA3 (MBRA_03960); acetyl-CoA/propionyl-CoA carboxylase carboxyl transferase subunit: accD6 (MBRA_35600).
* Acetyl-CoA => alpha-Isopropylmalate. alpha-Isopropylmalate + CoA <=> Acetyl-CoA + 3-Methyl-2-oxobutanoic acid + H2O (R01213, EC 2.3.3.13). Catalysed by 2-isopropylmalate synthase: leuA (MBRA_18200).
* Phosphoenolpyruvate => Pyruvate. Nucleoside triphosphate + Pyruvate <=> NDP + Phosphoenolpyruvate (R02320, EC 2.7.1.40). Catalysed by pyruvate kinase: pykA.
* Oxaloacetate <=> Phosphoenolpyruvate. GTP + Oxaloacetate <=> GDP + Phosphoenolpyruvate + CO2 (R00431, EC 4.1.1.32). Catalysed by phosphoenolpyruvate carboxykinase (GTP): pckG_1 (MBRA_13160), pckG_2 (MBRA_25060).
* Oxaloacetate <=> Phosphoenolpyruvate. ITP + Oxaloacetate <=> IDP + Phosphoenolpyruvate + CO2 (R00726, EC 4.1.1.32). Catalysed by phosphoenolpyruvate carboxykinase (GTP): pckG_1, pckG_2.
* (S)-Malate <=> Fumarate. (S)-Malate <=> Fumarate + H2O (R01082, EC 4.2.1.2). Catalysed by fumarate hydratase, class II: fumC (MBRA_27320).
* (S)-Malate <=> Oxaloacetate. (S)-Malate + FAD <=> Oxaloacetate + FADH2 (R01257, EC 1.1.5.4). Catalysed by malate dehydrogenase (quinone): mqo (MBRA_46550).
* (S)-Lactate => Pyruvate. (S)-Lactate + 2 Ferricytochrome c <=> Pyruvate + 2 Ferrocytochrome c + 2 H+ (R00196, EC 1.1.2.3). Catalysed by L-lactate dehydrogenase (cytochrome): lldD2 (MBRA_39090).
* (S)-Lactate => Acetate. (S)-Lactate + Oxygen <=> Acetate + CO2 + H2O (R00319, EC 1.13.12.4). Catalysed by lactate 2-monooxygenase: MBRA_47500, MBRA_19040.
* Ethanol <=> Acetaldehyde. Ethanol + NADP+ <=> Acetaldehyde + NADPH + H+ (R00746, EC 1.1.1.2). Catalysed by alcohol dehydrogenase (NADP+): adhC2 (MBRA_49090).
* Acetaldehyde <=> Acetyl-CoA. Acetaldehyde + CoA + NAD+ <=> Acetyl-CoA + NADH + H+ (R00228, EC 1.2.1.10). Catalysed by acetaldehyde dehydrogenase: MBRA_01270, mhpF (MBRA_20380).
* Acetaldehyde <=> Acetate. Acetaldehyde + NAD+ + H2O <=> Acetate + NADH + H+ (R00710, EC 1.2.1.3). Catalysed by aldehyde dehydrogenase (NAD+): MBRA_31390, MBRA_32880, MBRA_50400, MBRA_51760, MBRA_55620, MBRA_56760, MBRA_12920, MBRA_14200, MBRA_14700, MBRA_15520, aldA (MBRA_21640).
* Acetaldehyde <=> Acetate. Acetaldehyde + NADP+ + H2O <=> Acetate + NADPH + H+ (R00711, EC 1.2.1.-). Catalysed by aldehyde dehydrogenase: MBRA_09460.
* Ethanol <=> Acetaldehyde. Ethanol + NAD+ <=> Acetaldehyde + NADH + H+ (R00754, EC 1.1.1.1). Catalysed by alcohol dehydrogenase: MBRA_42040; S-(hydroxymethyl)glutathione dehydrogenase / alcohol dehydrogenase: MBRA_34280, MBRA_13480, adhB (MBRA_21570); alcohol dehydrogenase, propanol-preferring: adhA (MBRA_39240).
* (R)-S-Lactoylglutathione => (R)-Lactate. (R)-S-Lactoylglutathione + H2O <=> Glutathione + (R)-Lactate (R01736, EC 3.1.2.6). Catalysed by hydroxyacylglutathione hydrolase: MBRA_43900.
* Methylglyoxal => (R)-Lactate. (R)-Lactate <=> Methylglyoxal + H2O (R09796, EC 4.2.1.130). Catalysed by D-lactate dehydratase / protein deglycase: hchA (MBRA_12600).
* (R)-S-Lactoylglutathione <=> Methylglyoxal. (R)-S-Lactoylglutathione <=> Glutathione + Methylglyoxal (R02530, EC 4.4.1.5). Catalysed by lactoylglutathione lyase: MBRA_31920, MBRA_50140, MBRA_58550.

## Modules complete in this genome
* Phosphate acetyltransferase-acetate kinase pathway, acetyl-CoA => acetate (M00579)
* Pyruvate oxidation, pyruvate => acetyl-CoA (M00307)
